# Cytoskeleton organisation > nuclear dynamics

Organism: Erigeron canadensis
Source: MapMan bin assignment (PLAZA 5.0)

Cytoskeleton organisation > nuclear dynamics > nuclear envelope to cytoskeleton bridging (2):
- ECA238G0201
- ECA285G0003

Cytoskeleton organisation > nuclear dynamics > nuclear movement (6):
ECA234G4745, ECA236G2275, ECA236G4881, ECA238G2773, ECA238G2894, ECA240G2259

Cytoskeleton organisation > nuclear dynamics > nuclear shape determination (10):
ECA238G3630, ECA246G0396, ECA236G3082, ECA240G2397, ECA248G3678, ECA234G0497, ECA240G1730, ECA240G4646, ECA246G0678, ECA232G1830

Identifier: 20.4
Parent bin: Cytoskeleton organisation
Child terms with annotated genes: Cytoskeleton organisation > nuclear dynamics > nuclear envelope to cytoskeleton bridging (2); Cytoskeleton organisation > nuclear dynamics > nuclear movement (6); Cytoskeleton organisation > nuclear dynamics > nuclear shape determination (10)
